Protein homeostasis > ubiquitin-proteasome system > ubiquitin-fold protein deconjugation > RUB deconjugation > COP9 signalosome complex > component CSN4
Oropetium thomaeum, MapMan bin assignment (PLAZA 5.0)

Identifier: 19.2.3.3.1.4
Parent bin: Protein homeostasis > ubiquitin-proteasome system > ubiquitin-fold protein deconjugation > RUB deconjugation > COP9 signalosome complex

Genes assigned to this bin (1):
- Ot_Chr4_g00393
